CMKLR2: predicted functional interactions
Reactome functional interaction network. Organism: Homo sapiens.

CMKLR2 has a predicted functional interaction (classifier score) with NPBWR2 (0.89).